Phytohormone action > ethylene > perception and signal transduction > EIN2-stabilizing factor (MHZ3)
Digitaria exilis, MapMan bin assignment (PLAZA 5.0)

Identifier: 11.5.2.7
Parent bin: Phytohormone action > ethylene > perception and signal transduction

Genes assigned to this bin (2):
- Dexi4A01G0001020
- Dexi4B01G0001140
